# Amino acid metabolism > amino acid degradation > branched-chain amino acids > branched-chain alpha-keto acid dehydrogenase complex > dihydrolipoamide dehydrogenase component E3

Organism: Manihot esculenta
Source: MapMan bin assignment (MapMan store resource 540)

Genes assigned to this bin (1):
- LOC110612238 (dihydrolipoyl dehydrogenase 1, mitochondrial)

Identifier: 4.6.7.2.3
Parent bin: Amino acid metabolism > amino acid degradation > branched-chain amino acids > branched-chain alpha-keto acid dehydrogenase complex
